Pathway: Propanoate metabolism - Candidatus Melainabacteria bacterium MEL.A1
KEGG pathway mbf00640
Organism: Candidatus Melainabacteria bacterium MEL.A1 (Prokaryotes > Bacteria > Melainabacteria > unclassified Melainabacteria)
Genes are placed on KEGG's reference pathway by orthology. The organism may not use every step.
Class: Metabolism > Carbohydrate metabolism

## Reactions
Propanoate <=> Propanoyl-CoA. ATP + Propanoate + CoA <=> ADP + Orthophosphate + Propanoyl-CoA (R00920, EC 6.2.1.13). Catalysed by acetate---CoA ligase (ADP-forming): BHV42_07285.
2-Oxobutanoate <=> Propanoyl-CoA. 2-Oxobutanoate + CoA <=> Propanoyl-CoA + Formate (R06987, EC 2.3.1.54). Catalysed by formate C-acetyltransferase: BHV42_08610.
Enzyme N6-(dihydrolipoyl)lysine => Enzyme N6-(lipoyl)lysine. Enzyme N6-(dihydrolipoyl)lysine + NAD+ <=> Enzyme N6-(lipoyl)lysine + NADH + H+ (R07618, EC 1.8.1.4). Catalysed by dihydrolipoyl dehydrogenase: BHV42_06535.
Acetyl-CoA => Malonyl-CoA. ATP + Acetyl-CoA + HCO3- <=> ADP + Orthophosphate + Malonyl-CoA (R00742, EC 6.4.1.2). Catalysed by acetyl-CoA carboxylase, biotin carboxylase subunit: BHV42_03435; acetyl-CoA carboxylase carboxyl transferase subunit alpha: BHV42_00590; acetyl-CoA carboxylase carboxyl transferase subunit beta: BHV42_00585; acetyl-CoA carboxylase biotin carboxyl carrier protein: BHV42_03440.
